L-arginine biosynthesis in Enemella evansiae

Class: Amino-acid biosynthesis. Proteins placed by automatic annotation (unreviewed entries).

Sub-pathway: N(2)-acetyl-L-ornithine from L-glutamate
Step 1 of 4: amino-acid N-acetyltransferase (EC 2.3.1.1); glutamate N-acetyltransferase (EC 2.3.1.35). Genes: argJ (CGZ94_18305, A0A255G105)
  L-glutamate + acetyl-CoA = N-acetyl-L-glutamate + CoA + H(+) [RHEA:24292]
  N(2)-acetyl-L-ornithine + L-glutamate = N-acetyl-L-glutamate + L-ornithine [RHEA:15349]
Step 2 of 4: acetylglutamate kinase (EC 2.7.2.8). Genes: argB (CGZ94_18300, A0A255G0Z1)
  N-acetyl-L-glutamate + ATP = N-acetyl-L-glutamyl 5-phosphate + ADP [RHEA:14629]
Step 3 of 4: N-acetyl-gamma-glutamyl-phosphate reductase (EC 1.2.1.38). Genes: argC (CGZ94_18310, A0A255G6B0)
  N-acetyl-L-glutamate 5-semialdehyde + phosphate + NADP(+) = N-acetyl-L-glutamyl 5-phosphate + NADPH + H(+) [RHEA:21588]
Step 4 of 4: acetylornithine transaminase (EC 2.6.1.11). Genes: argD (CGZ94_18295, A0A255G0Z0)
  N(2)-acetyl-L-ornithine + 2-oxoglutarate = N-acetyl-L-glutamate 5-semialdehyde + L-glutamate [RHEA:18049]

Sub-pathway: carbamoyl phosphate from bicarbonate
Step 1 of 1: carbamoyl-phosphate synthase (glutamine-hydrolyzing) (EC 6.3.5.5). Genes: carA (CGZ94_17095, A0A255G561)
  hydrogencarbonate + L-glutamine + 2 ATP + H2O = carbamoyl phosphate + L-glutamate + 2 ADP + phosphate + 2 H(+) [RHEA:18633]
  L-glutamine + H2O = L-glutamate + NH4(+) [RHEA:15889]
Step 1 of 1: carbamoyl-phosphate synthase (glutamine-hydrolyzing) (EC 6.3.5.5); carbamoyl-phosphate synthase (ammonia) (EC 6.3.4.16). Genes: carB (CGZ94_17090, A0A255G461)
  hydrogencarbonate + L-glutamine + 2 ATP + H2O = carbamoyl phosphate + L-glutamate + 2 ADP + phosphate + 2 H(+) [RHEA:18633]
  hydrogencarbonate + NH4(+) + 2 ATP = carbamoyl phosphate + 2 ADP + phosphate + 2 H(+) [RHEA:18029]

Sub-pathway: L-arginine from L-ornithine and carbamoyl phosphate
Step 2 of 3: argininosuccinate synthase (EC 6.3.4.5). Genes: argG (CGZ94_20960, A0A255FXB2)
  L-citrulline + L-aspartate + ATP = 2-(N(omega)-L-arginino)succinate + AMP + diphosphate + H(+) [RHEA:10932]
Step 3 of 3: argininosuccinate lyase (EC 4.3.2.1). Genes: argH (CGZ94_18280, A0A255G9R6)
  2-(N(omega)-L-arginino)succinate = fumarate + L-arginine [RHEA:24020]

Not placed at a step:
Other members. Genes: argR (CGZ94_18285, A0A255G157)
